A KEGG organism pathway
Organism: Bactrocera oleae (olive fruit fly) (Eukaryotes > Animals > Insects > Diptera)
The steps and any description are KEGG's general ones. This genome's genes are matched to them by orthology.

Reaction sequence 1
Step 1: L-Glutamate => 4-Aminobutanoate. L-Glutamate <=> 4-Aminobutanoate + CO2 (R00261, EC 4.1.1.15). Catalysed by glutamate decarboxylase: Gad1 (106616597).
Step 2: 4-Aminobutanoate <=> Succinate semialdehyde. 4-Aminobutanoate + 2-Oxoglutarate <=> Succinate semialdehyde + L-Glutamate (R01648, EC 2.6.1.19). Catalysed by 4-aminobutyrate aminotransferase / (S)-3-amino-2-methylpropionate transaminase: Gabat (106617938).
Step 3: Succinate semialdehyde => Succinate. Succinate semialdehyde + NAD+ + H2O <=> Succinate + NADH + H+ (R00713, EC 1.2.1.24). Catalysed by succinate-semialdehyde dehydrogenase: 106614511, 106621523.

Further reactions
L-Glutamate <=> Ammonia + 2-Oxoglutarate. L-Glutamate + NAD+ + H2O <=> 2-Oxoglutarate + Ammonia + NADH + H+ (R00243, EC 1.4.1.3). Catalysed by glutamate dehydrogenase (NAD(P)+): Gdh (106623867), bb8 (106625530).
L-Glutamine + 2-Oxoglutarate => L-Glutamate. 2 L-Glutamate + NAD+ <=> L-Glutamine + 2-Oxoglutarate + NADH + H+ (R00093, EC 1.4.1.14). Catalysed by glutamate synthase (NADH): 106620726.
L-Glutamate <=> Ammonia + 2-Oxoglutarate. L-Glutamate + NADP+ + H2O <=> 2-Oxoglutarate + Ammonia + NADPH + H+ (R00248, EC 1.4.1.3). Catalysed by glutamate dehydrogenase (NAD(P)+): Gdh, bb8.
L-Glutamate => L-Glutamine. ATP + L-Glutamate + Ammonia <=> ADP + Orthophosphate + L-Glutamine (R00253, EC 6.3.1.2). Catalysed by glutamine synthetase: Gs1 (106615037), Gs2 (106616329), 138856298.
L-Glutamine => Ammonia + L-Glutamate. L-Glutamine + H2O <=> L-Glutamate + Ammonia (R00256, EC 3.5.1.2, 6.3.5.5). Catalysed by glutaminase: GLS (106621210); carbamoyl-phosphate synthase / aspartate carbamoyltransferase / dihydroorotase: r (106624794).
L-Glutamine => Carbamoyl phosphate. 2 ATP + L-Glutamine + HCO3- + H2O <=> 2 ADP + Orthophosphate + L-Glutamate + Carbamoyl phosphate (R00575, EC 6.3.5.5). Catalysed by carbamoyl-phosphate synthase / aspartate carbamoyltransferase / dihydroorotase: r.
2-Oxoglutaramate => 2-Oxoglutarate. 2-Oxoglutaramate + H2O <=> 2-Oxoglutarate + Ammonia (R00269, EC 3.5.1.3). Catalysed by omega-amidase: 106616116.
L-Glutamine => D-Glucosamine 6-phosphate. L-Glutamine + D-Fructose 6-phosphate <=> L-Glutamate + D-Glucosamine 6-phosphate (R00768, EC 2.6.1.16). Catalysed by glutamine---fructose-6-phosphate transaminase (isomerizing): Gfat2 (106615148), Gfat1 (106622233).
L-Glutamine => 5-Phosphoribosylamine. 5-Phosphoribosylamine + Diphosphate + L-Glutamate <=> L-Glutamine + 5-Phospho-alpha-D-ribose 1-diphosphate + H2O (R01072, EC 2.4.2.14). Catalysed by amidophosphoribosyltransferase: Prat2 (106615831), Prat (106622219).
(S)-1-Pyrroline-5-carboxylate <=> L-Glutamate. (S)-1-Pyrroline-5-carboxylate + NAD+ + 2 H2O <=> L-Glutamate + NADH + H+ (R00707, EC 1.2.1.88). Catalysed by 1-pyrroline-5-carboxylate dehydrogenase: 106616129.
(S)-1-Pyrroline-5-carboxylate <=> L-Glutamate. (S)-1-Pyrroline-5-carboxylate + NADP+ + 2 H2O <=> L-Glutamate + NADPH + H+ (R00708, EC 1.2.1.88). Catalysed by 1-pyrroline-5-carboxylate dehydrogenase: 106616129.
L-Alanine <=> Pyruvate. L-Alanine + 2-Oxoglutarate <=> Pyruvate + L-Glutamate (R00258, EC 2.6.1.2). Catalysed by alanine transaminase: 106614423.
L-Alanine => Pyruvate. L-Alanine + Glyoxylate <=> Pyruvate + Glycine (R00369, EC 2.6.1.44). Catalysed by alanine-glyoxylate transaminase / (R)-3-amino-2-methylpropionate-pyruvate transaminase: 106623603; alanine-glyoxylate transaminase / serine-glyoxylate transaminase / serine-pyruvate transaminase: Agxt (106616426).
2-Oxosuccinamate => Oxaloacetate. 2-Oxosuccinamate + H2O <=> Oxaloacetate + Ammonia (R00348, EC 3.5.1.3). Catalysed by omega-amidase: 106616116.
L-Aspartate <=> Oxaloacetate. L-Aspartate + 2-Oxoglutarate <=> Oxaloacetate + L-Glutamate (R00355, EC 2.6.1.1). Catalysed by aspartate aminotransferase, cytoplasmic: Got1 (106620392); aspartate aminotransferase, mitochondrial: 106617101, 106617105.
D-Aspartate => Oxaloacetate. D-Aspartate + H2O + Oxygen <=> Oxaloacetate + Ammonia + Hydrogen peroxide (R00359, EC 1.4.3.1). Catalysed by D-aspartate oxidase: Daao1 (106614751).
L-Asparagine => L-Aspartate. L-Asparagine + H2O <=> L-Aspartate + Ammonia (R00485, EC 3.5.1.1). Catalysed by L-asparaginase / beta-aspartyl-peptidase: 106614386, 106625069.
L-Aspartate <=> L-Asparagine. ATP + L-Aspartate + L-Glutamine + H2O <=> AMP + Diphosphate + L-Asparagine + L-Glutamate (R00578, EC 6.3.5.4). Catalysed by asparagine synthase (glutamine-hydrolysing): AsnS (106620570).
L-Aspartate => N6-(1,2-Dicarboxyethyl)-AMP. GTP + IMP + L-Aspartate <=> GDP + Orthophosphate + N6-(1,2-Dicarboxyethyl)-AMP (R01135, EC 6.3.4.4). Catalysed by adenylosuccinate synthase: Adss (106616053).
N6-(1,2-Dicarboxyethyl)-AMP => Fumarate. N6-(1,2-Dicarboxyethyl)-AMP <=> Fumarate + AMP (R01083, EC 4.3.2.2). Catalysed by adenylosuccinate lyase: Adsl (106622245).
L-Aspartate => N-Carbamoyl-L-aspartate. Carbamoyl phosphate + L-Aspartate <=> Orthophosphate + N-Carbamoyl-L-aspartate (R01397, EC 2.1.3.2). Catalysed by carbamoyl-phosphate synthase / aspartate carbamoyltransferase / dihydroorotase: r.
L-Aspartate => N-(L-Arginino)succinate. ATP + L-Citrulline + L-Aspartate <=> AMP + Diphosphate + N-(L-Arginino)succinate (R01954, EC 6.3.4.5). Catalysed by argininosuccinate synthase: Ass (106615067).
N-(L-Arginino)succinate => Fumarate. N-(L-Arginino)succinate <=> Fumarate + L-Arginine (R01086, EC 4.3.2.1). Catalysed by argininosuccinate lyase: Argl (106625333).

Name of this pathway: Alanine, aspartate and glutamate metabolism - Bactrocera oleae (olive fruit fly)
KEGG pathway bod00250
Class: Metabolism > Amino acid metabolism

Modules complete in this genome
GABA (gamma-Aminobutyrate) shunt (M00027)
